AMP biosynthesis via salvage pathway in Jannaschia seohaensis

Class: Purine metabolism. Proteins placed by automatic annotation (unreviewed entries).

Sub-pathway: AMP from ADP
Step 1 of 1: adenylate kinase (EC 2.7.4.3). Genes: adk (BCF38_102166, A0A2Y9AAN4), adk (BCF38_105249, A0A2Y9ARR3)
  AMP + ATP = 2 ADP [RHEA:12973]

Sub-pathway: AMP from adenine
Step 1 of 1: adenine phosphoribosyltransferase (EC 2.4.2.7). Genes: apt (BCF38_101716, A0A2Y9C3X5)
  AMP + diphosphate = 5-phospho-alpha-D-ribose 1-diphosphate + adenine [RHEA:16609]
